Pantothenate/CoA biosynthesis in Citrifermentans bremense R4

Genome GCF_014218275.1 (Thermodesulfobacteriota); 7 of 13 orthologous groups present.

- PanB, Ketopantoate hydroxymethyltransferase (COG0413; EC 2.1.2.11): GEOBRER4_RS06045 (WP_185244645.1, 267 aa)
- PanE, Ketopantoate reductase (COG1893; EC 1.1.1.169): GEOBRER4_RS04020 (WP_185244327.1, 307 aa)
- PanD, Aspartate 1-decarboxylase (COG0853; EC 4.1.1.11): GEOBRER4_RS06055 (WP_185244647.1, 134 aa)
- PanC, Pantothenate synthetase (pantoate--beta-alanine ligase, AMP-forming) (COG0414; EC 6.3.2.1): GEOBRER4_RS06050 (WP_185244646.1, 279 aa)
- CoaBC, Phosphopantothenoylcysteine synthetase (COG0452; EC 4.1.1.36;EC 6.3.2.5): GEOBRER4_RS12585 (WP_185242590.1, 408 aa)
- CoaD, Phosphopantetheine adenylyltransferase (COG0669; EC 2.7.7.3): GEOBRER4_RS11835 (WP_085812415.1, 161 aa)
- CoaE, Dephospho-CoA kinase (COG0237; EC 2.7.1.24): GEOBRER4_RS03370 (WP_185244226.1, 209 aa)
Not found in this genome: GadA (COG0076), aPPS (COG1701), CoaA (COG1072), PanK (COG5146), PoK (COG1829), CAB4 (COG1019)
